A KEGG organism pathway
Organism: Cydia strobilella (spruce-seed moth) (Eukaryotes > Animals > Insects > Lepidoptera)
Genes are placed on KEGG's reference pathway by orthology. The organism may not use every step.

[Interactions and regulation (reference wiring, genes placed by orthology)]
* 134749642 [AMFR] activates the complex of RpL40/RpS27A + Marf group (Marf, Miro, Tom70, 134749749 [FKBP8]) by ubiquitination.
* Smurf activates the complex of RpL40/RpS27A + Marf group by ubiquitination.
* 134750536 [MARCH5] activates the complex of RpL40/RpS27A + Marf group by ubiquitination.
* The complex of 134751545 [TOM40]/134756269 [TOM40] + Tom70 + 134751722 [TOM20] activates 134742278 [SIAH1] group (134742278 [SIAH1], 134745245 [SIAH1], 134750048 [SIAH1], 134750051 [SIAH1], 134755264 [SIAH1]), ari-1 and Atg6.
* ari-1 activates the complex of RpL40/RpS27A + Marf group by ubiquitination.
* 134742278 [SIAH1] group activates the complex of RpL40/RpS27A + Marf group by ubiquitination.
* Mul1 activates the complex of RpL40/RpS27A + Marf group by ubiquitination.
* IKKepsilon activates 134755995 [SQSTM1] by phosphorylation.
* 134755995 [SQSTM1] binds Atg8/134755930 [MAP1LC].
* Usp30 inhibits Marf group.
* Marf group binds 134755995 [SQSTM1].
* Marf binds Opa1.
* CkIIalpha inhibits 134755920 [FUNDC1] by phosphorylation.
* 134755920 [FUNDC1] binds Atg8/134755930 [MAP1LC].
* Src64B inhibits 134755920 [FUNDC1] by phosphorylation.
* Pgam5 inhibits 134755920 [FUNDC1] by dephosphorylation.
* BNIP3 binds Atg8/134755930 [MAP1LC].
* PEK activates eIF2alpha by phosphorylation.
* eIF2alpha activates crc.
* Ras85D/Ras64B/134746314 [MRAS] indirectly activates 134748237 [HIF1A].
* 134748237 [HIF1A] induces expression of BNIP3.
* bsk activates Jra by phosphorylation.
* 134749749 [FKBP8] binds Atg8/134755930 [MAP1LC].
* Mul1 binds Atg8/134755930 [MAP1LC].
* 134753680 [SAM50] binds Atg8/134755930 [MAP1LC].
* Phb2 binds Atg8/134755930 [MAP1LC].
* 134748759 [MTX] binds Atg8/134755930 [MAP1LC].
* Rabex-5 activates Rab5.
* The complex of Mon1 + Ccz1 activates Rab7.
* Fis1 activates Tbc1d15-17.
* Tbc1d15-17 activates Rab7.

[Genes]
* RpL40 (134745319): ubiquitin-large subunit ribosomal protein L40e [K02927]
* RpS27A (134744824): ubiquitin-small subunit ribosomal protein S27Ae [K02977]
* CkIIalpha (134755866): casein kinase II subunit alpha isoform X1 [K03097; EC 2.7.11.1]
* eIF2alpha (134751091): translation initiation factor 2 subunit 1 [K03237]
* crc (134745158): cyclic AMP-dependent transcription factor ATF-4 [K04374]
* bsk (134746816): stress-activated protein kinase JNK isoform X1 [K04440; EC 2.7.11.24]
* Jra (134749300): transcription factor AP-1 [K04448]
* p53 (134750040): tumor protein p53 [K04451]
* 134742278: E3 ubiquitin-protein ligase Siah1-like [K04506; EC 2.3.2.27]
* 134745245: zinc finger TRAF-type-containing protein 1-like isoform X1 [K04506; EC 2.3.2.27]
* 134750048: E3 ubiquitin-protein ligase SIAH1-like [K04506; EC 2.3.2.27]
* 134750051: E3 ubiquitin-protein ligase sina-like [K04506; EC 2.3.2.27]
* 134755264: E3 ubiquitin-protein ligase SIAH1B-like [K04506; EC 2.3.2.27]
* Smurf (134744310): E3 ubiquitin-protein ligase SMURF2 [K04678; EC 2.3.2.26]
* IKKepsilon (134749464): inhibitor of nuclear factor kappa-B kinase subunit epsilon [K05410; EC 2.7.11.10]
* Src64B (134745371): tyrosine-protein kinase Src64B isoform X1 [K05704; EC 2.7.10.2]
* Marf (134742284): mitofusin 2 [K06030; EC 3.6.5.-]
* 134753680: sorting and assembly machinery component 50 homolog A [K07277]
* Ras85D (134748997): GTPase KRas [K07827]
* Ras64B (134753269): Ras-related protein R-Ras2 [K07830]
* 134746314: Ras-related protein M-Ras [K07831]
* Miro (134742066): mitochondrial Rho GTPase 1 [K07870; EC 3.6.5.-]
* Rab5 (134740444): Ras-related protein Rab-5B [K07888]
* Rab7 (134753977): ras-related protein rab7 [K07897; EC 3.6.5.2]
* 134748237: hypoxia-inducible factor 1 alpha [K08268]
* Atg6 (134751851): beclin [K08334]
* Atg8 (134745509): GABA(A) receptor-associated protein [K08341]
* PEK (134755692): eukaryotic translation initiation factor 2-alpha kinase [K08860; EC 2.7.11.1]
* foxo (134743749): forkhead box protein O3 [K09408]
* 134749749: peptidyl-prolyl cis-trans isomerase FKBP8 [K09574; EC 5.2.1.8]
* 134755930: microtubule-associated protein 1 light chain [K10435]
* 134749642: E3 ubiquitin-protein ligase AMFR-like [K10636; EC 2.3.2.36]
* 134750536: E3 ubiquitin-protein ligase MARCHF5 [K10660; EC 2.3.2.27]
* 134751545: mitochondrial import receptor subunit TOM40 homolog 1-like [K11518]
* 134756269: mitochondrial import receptor subunit TOM40 homolog 1-like [K11518]
* Usp30 (134746279): ubiquitin carboxyl-terminal hydrolase 30 homolog [K11851; EC 3.4.19.12]
* ari-1 (134748881): E3 ubiquitin-protein ligase ariadne-1 [K11968; EC 2.3.2.31]
* 134755995: sequestosome 1 [K14381]
* BNIP3 (134753199): BCL2\/adenovirus E1B 19 kDa protein-interacting protein 3 isoform X1 [K15464]
* Pgam5 (134750254): serine/threonine-protein phosphatase Pgam5, mitochondrial isoform X1 [K15637; EC 3.1.3.16]
* Mul1 (134742209): mitochondrial E3 ubiquitin protein ligase 1 [K15688; EC 2.3.2.27]
* Opa1 (134751908): dynamin-like 120 kDa protein, mitochondrial [K17079; EC 3.6.5.5]
* Phb2 (134748057): prohibitin 2 [K17081]
* Tom70 (134744477): mitochondrial import receptor subunit TOM70 [K17768]
* 134751722: mitochondrial import receptor subunit TOM20 homolog [K17770]
* 134748759: metaxin [K17776]
* Atg9 (134754221): autophagy-related protein 9 [K17907]
* Fis1 (134740843): mitochondrial fission 1 protein [K17969]
* 134755920: FUN14 domain-containing protein 1 [K17986]
* Rabex-5 (134742271): Rab5 GDP/GTP exchange factor [K20131]
* Tbc1d15-17 (134745922): TBC1 domain family member 15 [K20168]
* Mon1 (134755189): vacuolar fusion protein MON1 [K20195]
* Ccz1 (134746131): vacuolar fusion protein CCZ1, animal type [K27045]

The pathway described above: Mitophagy - animal - Cydia strobilella (spruce-seed moth)
KEGG pathway cstb04137
Class: Cellular Processes > Transport and catabolism
